A KEGG organism pathway
Organism: Sphingorhabdus sp. YGSMI21 (Prokaryotes > Bacteria > Alphaproteobacteria > Sphingorhabdus)
Genes are placed on KEGG's reference pathway by orthology. The organism may not use every step.

## Interactions and regulation (reference wiring, genes placed by orthology)
* CHN51_03820 [acrA] group (CHN51_03820 [acrA], CHN51_04165 [acrA], CHN51_07105 [acrA], CHN51_15055 [acrA]) binds CHN51_03815 [acrB] group (CHN51_03815 [acrB], CHN51_04170 [acrB], CHN51_07100 [acrB], CHN51_15050 [acrB]).
* The complex of CHN51_03820 [acrA] group + CHN51_03815 [acrB] group binds CHN51_10240 [tolC].

## Genes
* CHN51_13730: N-acetylmuramoyl-L-alanine amidase [K01448; EC 3.5.1.28]
* CHN51_02860: protease [K04771; EC 3.4.21.107]
* CHN51_03820: hypothetical protein [K03585]
* CHN51_04165: efflux transporter periplasmic adaptor subunit [K03585]
* CHN51_07105: hypothetical protein [K03585]
* CHN51_15055: efflux transporter periplasmic adaptor subunit [K03585]
* CHN51_03815: multidrug transporter AcrB [K18138]
* CHN51_04170: transporter [K18138]
* CHN51_07100: acriflavin resistance protein [K18138]
* CHN51_15050: hydrophobe/amphiphile efflux-1 family RND transporter [K18138]
* CHN51_10240: hypothetical protein [K12340]

Name of this pathway: Cationic antimicrobial peptide (CAMP) resistance - Sphingorhabdus sp. YGSMI21
KEGG pathway sphy01503
Class: Human Diseases > Drug resistance: antimicrobial

Cationic antimicrobial peptides (CAMPs) play an important role in host defense against microbial infection and are key components of the innate immune response. These are found among all classes of life ranging from prokaryotes to humans. In addition to the natural peptides, thousands of synthetic variants have been produced. CAMPs weaken the integrity of the bacterial inner and outer membranes and subsequently kill bacterial cells. On the other hand, bacteria have developed a number of mechanisms against CAMPs. These resistance mechanisms include decreased affinity to CAMPs by substitution of anionic cell surface constituents with cationic molecules; biosynthesis and crosslinking of cell envelope components; external trapping mechanisms that bind or neutralize the CAMPs by direct secretion of proteins, or the release of CAMPs binding molecules from the host cell surface; membrane efflux pumps; and production of peptidases.
